# Coenzyme metabolism > iron-sulfur cluster assembly machineries > plastidial SUF system > assembly phase

Organism: Arabidopsis thaliana
Source: MapMan bin assignment (Mercator4 X4, Ensembl Plants 39)

Coenzyme metabolism > iron-sulfur cluster assembly machineries > plastidial SUF system > assembly phase > SUF-C component (1):
- NAP7 (non-intrinsic ABC protein 7)

Coenzyme metabolism > iron-sulfur cluster assembly machineries > plastidial SUF system > assembly phase > SUF-D component (1):
- ABCI7 (non-intrinsic ABC protein 6)

Coenzyme metabolism > iron-sulfur cluster assembly machineries > plastidial SUF system > assembly phase > SUF-E1 component (1):
- CPSUFE (chloroplast sulfur E)

Coenzyme metabolism > iron-sulfur cluster assembly machineries > plastidial SUF system > assembly phase > SUF-E2/-E3 component (1):
SUFE2

Identifier: 7.11.1.1
Parent bin: Coenzyme metabolism > iron-sulfur cluster assembly machineries > plastidial SUF system
Child terms with annotated genes: Coenzyme metabolism > iron-sulfur cluster assembly machineries > plastidial SUF system > assembly phase > SUF-C component (1); Coenzyme metabolism > iron-sulfur cluster assembly machineries > plastidial SUF system > assembly phase > SUF-D component (1); Coenzyme metabolism > iron-sulfur cluster assembly machineries > plastidial SUF system > assembly phase > SUF-E1 component (1); Coenzyme metabolism > iron-sulfur cluster assembly machineries > plastidial SUF system > assembly phase > SUF-E2/-E3 component (1)
